Organism: Paraburkholderia fynbosensis. Proteins placed by automatic annotation (unreviewed entries).

Sub-pathway: L-threonine from L-aspartate
Step 1 of 5: aspartate kinase (EC 2.7.2.4). Genes: lysC (LMG27177_03092, A0A6J5G3X7)
  L-aspartate + ATP = 4-phospho-L-aspartate + ADP [RHEA:23776]
Step 2 of 5: aspartate-semialdehyde dehydrogenase (EC 1.2.1.11). Genes: asd (LMG27177_06448, A0A6J5GZT7)
  L-aspartate 4-semialdehyde + phosphate + NADP(+) = 4-phospho-L-aspartate + NADPH + H(+) [RHEA:24284]
Step 4 of 5: homoserine kinase (EC 2.7.1.39). Genes: thrB (LMG27177_06402, A0A6J5H2B2)
  L-homoserine + ATP = O-phospho-L-homoserine + ADP + H(+) [RHEA:13985]
Step 5 of 5: threonine synthase (EC 4.2.3.1). Genes: thrC (LMG27177_00252, A0A6J5FBU2)
  O-phospho-L-homoserine + H2O = L-threonine + phosphate [RHEA:10840]

Not placed at a step:
Other members. Genes: hom (LMG27177_00253, A0A6J5FBS3)

Pathway: L-threonine biosynthesis (amino-acid biosynthesis) in Paraburkholderia fynbosensis.
